Organism: Mus musculus (translated from human by orthology)
Evidence: text mining, prediction, high-throughput screens or automatic expansion of pathway diagrams; not curated as such by hand

Text-mined or predicted regulation:
- Transcription factors without a cited paper, each regulates transcription of [this gene product]: Cebpa, Fos, Foxa1, Gata3, Hnf4a, Mitf, Runx1, Stat1 [PAZAR, DoRothEA confidence D]; Ctcf [HOCOMOCO, JASPAR, PAZAR, DoRothEA confidence C]; Elk1 [HOCOMOCO, ReMap, DoRothEA confidence C]

Target: Saxo1
Identifier: B1AXP3